# RNA biosynthesis > transcriptional regulation > C2C2 transcription factor superfamily > transcription factor (BBX-DBB)

Organism: Brassica rapa
Source: MapMan bin assignment (PLAZA 5.0)

Genes assigned to this bin (16):
- BraA01t00025Z
- BraA06t27746Z
- BraA07t31894Z
- BraA05t20353Z
- BraA07t31647Z
- BraA08t35522Z
- BraA10t42731Z
- BraA09t38438Z
- BraA02t07231Z
- BraA07t30393Z
- BraA04t17950Z
- BraA08t34339Z
- BraA09t42050Z
- BraA07t30518Z
- BraA09t41221Z
- BraA08t34350Z

Identifier: 15.5.1.1
Parent bin: RNA biosynthesis > transcriptional regulation > C2C2 transcription factor superfamily
